Organism: Sequoiadendron giganteum
Source: MapMan bin assignment (PLAZA 5.0)

Genes assigned to this bin (1):
- SEGI_36157

MapMan bin: Cell cycle organisation > mitosis and meiosis > metaphase to anaphase transition > Anaphase-Promoting Complex/Cyclosome (APC/C)-dependent ubiquitination > APC/C E3 ubiquitin protein ligase complex > catalytic core subcomplex > component APC11
Identifier: 13.3.3.1.1.3.3
Parent bin: Cell cycle organisation > mitosis and meiosis > metaphase to anaphase transition > Anaphase-Promoting Complex/Cyclosome (APC/C)-dependent ubiquitination > APC/C E3 ubiquitin protein ligase complex > catalytic core subcomplex
